Organism: Rattus norvegicus (translated from human by orthology)

Regulation collected from pathway and interaction resources:
1. Cdk1 (Cyclin-dependent kinase 1) activates [this gene product] [PhosphoSite, REACH, SIGNOR, Sparser, iPTMnet; PMID 23242214, 24055156, 26365192, 29312936, 29971233, 32451529]
2. Ppp2r1a activates [this gene product] [HINT, HPRD, SIGNOR, Wang; PMID 28330616, 33961781, 16541024, 16541025, 16580887]
3. A6JH03 activates [this gene product] [HPRD, PhosphoSite, SIGNOR, SPIKE, Sparser, Wang, dbPTM, iPTMnet, phosphoELM; PMID 17621308, 22201785, 18669648]
4. Nek2l1 activates [this gene product] [HPRD, PhosphoSite, SIGNOR, SPIKE, Sparser, Wang, dbPTM, iPTMnet, phosphoELM; PMID 17621308, 22201785, 18669648]
5. A0A8I5ZXM5 activates [this gene product] [SIGNOR; PMID 16824953]
6. A0A8I5ZYY0 activates [this gene product] [SIGNOR; PMID 24055156]
7. A6HQ28 activates [this gene product] [SIGNOR; PMID 19015261]
8. A6J3X1 activates [this gene product] [SIGNOR; PMID 24055156]
9. A6KLN9 activates [this gene product] [SIGNOR; PMID 24055156]
10. A6KNB5 activates [this gene product] [SIGNOR; PMID 24055156]
11. H2ac18 (Histone H2A type 2-A) activates [this gene product] [SIGNOR; PMID 24055156]
12. H2ac25 (Histone H2A type 3) activates [this gene product] [SIGNOR; PMID 24055156]
13. H2aj (Histone H2A.J) activates [this gene product] [SIGNOR; PMID 24055156]
14. Hist1h2anl2 activates [this gene product] [SIGNOR; PMID 24055156]
15. Plk1 activates [this gene product] [NCI-PID, Wang, iPTMnet; PMID 18331714]
16. E2f4 regulates transcription of [this gene product] [ENCODE-proximal, HTRIdb, PAZAR, ReMap, DoRothEA confidence B; PMID 17531812]
17. Binding partners, no direction known: A0A8I5ZRC2 [HINT, HPRD, Wang; PMID 19716788, 33961781, 16541024, 16541025]; A6JGZ7 [HINT, HPRD, IntAct, SPIKE, Wang; PMID 16541025, 33961781, 16541024, 17145710]; A6KCZ8 [HINT, IntAct; PMID 18716626, 20562864, 21346195]; Ppp2ca [HINT, HPRD, IntAct, SPIKE, Wang; PMID 16541025, 18716626, 19716788, 27880917, 28330616, 33961781, 35271311, 17145710]; Ppp2cal1 [HINT, HPRD, IntAct, SPIKE, Wang; PMID 16541025, 18716626, 19716788, 27880917, 28330616, 33961781, 35271311, 17145710]; Ppp2cb [HPRD, Wang; PMID 16541024, 16541025]; Ppp2r1b [HPRD, Wang; PMID 16541024, 16541025]; Ppp2r5b [HPRD, Wang; PMID 16541024, 16541025]; Ppp2r5d [HINT, HPRD, IntAct, SPIKE, Wang; PMID 16541025, 21666598, 33961781, 16541024, 17145710]; Ppp2r5e [HPRD, Wang; PMID 16541024, 16541025]; Stag2 [HINT, IntAct; PMID 23242214, 25173175, 29263825, 37081319]

Target: Sgo1
Identifier: D4A624